Organism: Geopseudomonas sagittaria. Proteins placed by automatic annotation (unreviewed entries).

Sub-pathway: (R)-pantoate from 3-methyl-2-oxobutanoate
Step 1 of 2: 3-methyl-2-oxobutanoate hydroxymethyltransferase (EC 2.1.2.11). Genes: panB (SAMN05216229_10432, A0A1I5RU80)
  (6R)-5,10-methylene-5,6,7,8-tetrahydrofolate + 3-methyl-2-oxobutanoate + H2O = 2-dehydropantoate + (6S)-5,6,7,8-tetrahydrofolate [RHEA:11824]
Step 2 of 2: 2-dehydropantoate 2-reductase (EC 1.1.1.169). Genes: SAMN05216229_101101 (A0A1I5NPE6), SAMN05216229_103305 (A0A1I5RDZ6)
  (R)-pantoate + NADP(+) = 2-dehydropantoate + NADPH + H(+) [RHEA:16233]

Sub-pathway: beta-alanine from L-aspartate
Step 1 of 1: aspartate 1-decarboxylase (EC 4.1.1.11). Genes: panD (SAMN05216229_10434, A0A1I5RUU0)
  L-aspartate + H(+) = beta-alanine + CO2 [RHEA:19497]

Sub-pathway: (R)-pantothenate from (R)-pantoate and beta-alanine
Step 1 of 1: pantoate--beta-alanine ligase (AMP-forming) (EC 6.3.2.1). Genes: panC (SAMN05216229_10433, A0A1I5RUS7)
  (R)-pantoate + beta-alanine + ATP = (R)-pantothenate + AMP + diphosphate + H(+) [RHEA:10912]

Pathway: (R)-pantothenate biosynthesis (cofactor biosynthesis) in Geopseudomonas sagittaria.
